L-serine biosynthesis in Parahoeflea halophila

Class: Amino-acid biosynthesis. Proteins placed by automatic annotation (unreviewed entries).

Sub-pathway: L-serine from 3-phospho-D-glycerate
Step 1 of 3: phosphoglycerate dehydrogenase (EC 1.1.1.95). Genes: SAMN05877838_1141 (A0A286I871)
  (2R)-3-phosphoglycerate + NAD(+) = 3-phosphooxypyruvate + NADH + H(+) [RHEA:12641]
Step 2 of 3: phosphoserine transaminase (EC 2.6.1.52). Genes: SAMN05877838_1142 (A0A286I892)
  O-phospho-L-serine + 2-oxoglutarate = 3-phosphooxypyruvate + L-glutamate [RHEA:14329]
  4-(phosphooxy)-L-threonine + 2-oxoglutarate = (R)-3-hydroxy-2-oxo-4-phosphooxybutanoate + L-glutamate [RHEA:16573]
Step 3 of 3: phosphoserine phosphatase (EC 3.1.3.3). Genes: SAMN05877838_2446 (A0A286ID21)
  O-phospho-D-serine + H2O = D-serine + phosphate [RHEA:24873]
  O-phospho-L-serine + H2O = L-serine + phosphate [RHEA:21208]
